One subsystem of EMBL GEMs Thermogemmatispora onikobensis NBRC 111776, a genome-scale metabolic model of Thermogemmatispora onikobensis NBRC 111776: 18 reactions and 21 genes.
The model file names no subsystems; reactions are grouped by the subsystem or pathway that their identifiers have in BiGG, VMH, KEGG or MetaCyc, so a group may be only a fragment of its pathway.

1. 3-hydroxyisobutyryl-CoA hydrolase, EC 3.1.2.4
   H2O + (S)-3-Hydroxyisobutyryl-CoA -> CoA + H+ + 3-Hydroxy-2-methylpropanoate  (cytosol)
   Genes: WP_069802836.1

2. Acetolactate synthase, EC 2.2.1.6
   H+ + 2 Pyruvate -> (S)-2-Acetolactate + CO2  (cytosol)
   Genes: (WP_069803265.1 and WP_084657878.1) or (WP_084657878.1 and WP_084657879.1)

3. Ketol-acid reductoisomerase (2,3-dihydroxy-3-methylbutanoate), EC 1.1.1.86
   (R)-2,3-Dihydroxy-3-methylbutanoate + NADP+ <-> (S)-2-Acetolactate + H+ + NADPH  (cytosol)
   Genes: WP_069801900.1

4. Acyl CoA dehydrogenase  isobutyryl CoA, EC 1.3.99.2
   O2 + 2 Isobutyryl-CoA -> 2 H2O + 2 2-Methylprop-2-enoyl-CoA  (cytosol)
   Genes: WP_069802019.1 or WP_069806119.1

5. Dihydroxy-acid dehydratase (2,3-dihydroxy-3-methylbutanoate), EC 4.2.1.9
   (R)-2,3-Dihydroxy-3-methylbutanoate -> 3-Methyl-2-oxobutanoate + H2O  (cytosol)
   Genes: WP_069802194.1 or WP_069802737.1

6. 2-isopropylmalate synthase, EC 2.3.3.13
   3-Methyl-2-oxobutanoate + Acetyl-CoA + H2O -> 3-Carboxy-3-hydroxy-4-methylpentanoate + CoA + H+  (cytosol)
   Genes: WP_069801899.1 or WP_069802153.1

7. 2-isopropylmalate hydratase, EC 4.2.1.33
   2-Isopropylmaleate + H2O <-> 3-Carboxy-3-hydroxy-4-methylpentanoate  (cytosol)
   Genes: WP_069802163.1 or (WP_069802163.1 and WP_069802165.1) or (WP_069802941.1 and WP_069802963.1)

8. Valine transaminase, EC 2.6.1.6
   2-Oxoglutarate + L-Valine <-> 3-Methyl-2-oxobutanoate + L-Glutamate  (cytosol)
   Genes: WP_069804681.1 or WP_069805743.1 or WP_084657898.1

9. Isoleucine transaminase, EC 2.6.1.42
   2-Oxoglutarate + L-Isoleucine <-> (S)-3-Methyl-2-oxopentanoate + L-Glutamate  (cytosol)
   Genes: WP_069804681.1 or WP_069805743.1 or WP_084657898.1

10. Leucine transaminase, EC 2.6.1.67
   2-Oxoglutarate + L-Leucine <-> 4-Methyl-2-oxopentanoate + L-Glutamate  (cytosol)
   Genes: WP_069804681.1 or WP_069805743.1

11. Leucine transaminase (irreversible), EC 2.6.1.67
   4-Methyl-2-oxopentanoate + L-Glutamate -> 2-Oxoglutarate + L-Leucine  (cytosol)
   Genes: WP_069805743.1 or WP_084657898.1

12. 3-isopropylmalate dehydrogenase, EC 1.1.1.85
   3-Carboxy-2-hydroxy-4-methylpentanoate + NAD+ -> 3-Carboxy-4-methyl-2-oxopentanoate + H+ + NADH  (cytosol)
   Genes: WP_084658228.1

13. 2-Oxo-4-methyl-3-carboxypentanoate decarboxylation, EC 1.1.1.85
   3-Carboxy-4-methyl-2-oxopentanoate + H+ -> 4-Methyl-2-oxopentanoate + CO2  (cytosol)
   Genes: WP_084658228.1 (can also be spontaneous)

14. 3-isopropylmalate dehydratase, EC 4.2.1.33
   3-Carboxy-2-hydroxy-4-methylpentanoate <-> 2-Isopropylmaleate + H2O  (cytosol)
   Genes: WP_069802163.1 or (WP_069802163.1 and WP_069802165.1) or (WP_069802941.1 and WP_069802963.1)

15. L-threonine deaminase, EC 4.3.1.19
   L-Threonine -> 2-Oxobutanoate + Ammonium  (cytosol)
   Genes: WP_069803547.1 or WP_084658954.1

16. 2-aceto-2-hydroxybutanoate synthase, EC 2.2.1.6
   2-Oxobutanoate + H+ + Pyruvate -> (S)-2-Aceto-2-hydroxybutanoate + CO2  (cytosol)
   Genes: WP_084657878.1 and WP_084657879.1

17. Ketol-acid reductoisomerase (2-Acetolactate), EC 1.1.1.86
   (S)-2-Aceto-2-hydroxybutanoate + H+ + NADPH <-> (R)-2,3-Dihydroxy-3-methylpentanoate + NADP+  (cytosol)
   Genes: WP_069801900.1

18. Dihydroxy-acid dehydratase (2,3-dihydroxy-3-methylpentanoate), EC 4.2.1.9
   (R)-2,3-Dihydroxy-3-methylpentanoate -> (S)-3-Methyl-2-oxopentanoate + H2O  (cytosol)
   Genes: WP_069802194.1 or WP_069802737.1

Subsystem: Valine, leucine, and isoleucine metabolism